L-phenylalanine degradation in Candidatus Rhodobacter oscarellae

Class: Amino-acid degradation. Proteins placed by automatic annotation (unreviewed entries).

Other members. Genes: AIOL_003912 (A0A0J9E873)
